A KEGG organism pathway
Organism: Lentisphaerota bacterium zth2 (Prokaryotes > Bacteria > Lentisphaerota > unclassified Lentisphaerota)
Derived from the reference map by orthology, which does not show that the pathway is active here.
Only part of this genome's gene assignments is listed here.

[Reactions]
* Acetyl-[acyl-carrier protein] + Malonyl-[acyl-carrier protein] => Acetoacetyl-[acp]. Acetyl-[acyl-carrier protein] + Malonyl-[acyl-carrier protein] <=> Acetoacetyl-[acp] + CO2 + Acyl-carrier protein (R04355, EC 2.3.1.179). Catalysed by 3-oxoacyl-[acyl-carrier-protein] synthase II: fabF (JYG24_08210).
* Butyryl-[acp] + Malonyl-[acyl-carrier protein] => 3-Oxohexanoyl-[acp]. Butyryl-[acp] + Malonyl-[acyl-carrier protein] <=> 3-Oxohexanoyl-[acp] + CO2 + Acyl-carrier protein (R04952, EC 2.3.1.179). Catalysed by 3-oxoacyl-[acyl-carrier-protein] synthase II: fabF.
* Hexanoyl-[acp] + Malonyl-[acyl-carrier protein] => 3-Oxooctanoyl-[acp]. Hexanoyl-[acp] + Malonyl-[acyl-carrier protein] <=> 3-Oxooctanoyl-[acp] + CO2 + Acyl-carrier protein (R04957, EC 2.3.1.179). Catalysed by 3-oxoacyl-[acyl-carrier-protein] synthase II: fabF.
* Octanoyl-[acp] + Malonyl-[acyl-carrier protein] => 3-Oxodecanoyl-[acp]. Octanoyl-[acp] + Malonyl-[acyl-carrier protein] <=> 3-Oxodecanoyl-[acp] + CO2 + Acyl-carrier protein (R04960, EC 2.3.1.179). Catalysed by 3-oxoacyl-[acyl-carrier-protein] synthase II: fabF.
* Decanoyl-[acp] + Malonyl-[acyl-carrier protein] => 3-Oxododecanoyl-[acp]. Decanoyl-[acp] + Malonyl-[acyl-carrier protein] <=> 3-Oxododecanoyl-[acp] + CO2 + Acyl-carrier protein (R04963, EC 2.3.1.179). Catalysed by 3-oxoacyl-[acyl-carrier-protein] synthase II: fabF.
* Dodecanoyl-[acyl-carrier protein] + Malonyl-[acyl-carrier protein] => 3-Oxotetradecanoyl-[acp]. Dodecanoyl-[acyl-carrier protein] + Malonyl-[acyl-carrier protein] <=> 3-Oxotetradecanoyl-[acp] + CO2 + Acyl-carrier protein (R04726, EC 2.3.1.179). Catalysed by 3-oxoacyl-[acyl-carrier-protein] synthase II: fabF.
* Tetradecanoyl-[acp] + Malonyl-[acyl-carrier protein] => 3-Oxohexadecanoyl-[acp]. Tetradecanoyl-[acp] + Malonyl-[acyl-carrier protein] <=> 3-Oxohexadecanoyl-[acp] + CO2 + Acyl-carrier protein (R04968, EC 2.3.1.179). Catalysed by 3-oxoacyl-[acyl-carrier-protein] synthase II: fabF.
* Acetyl-CoA <=> Malonyl-CoA. ATP + Acetyl-CoA + HCO3- <=> ADP + Orthophosphate + Malonyl-CoA (R00742, EC 6.4.1.2). Catalysed by acetyl-CoA carboxylase, biotin carboxylase subunit: accC (JYG24_01010); acetyl-CoA carboxylase biotin carboxyl carrier protein: accB (JYG24_01005).
* Acyl-[acyl-carrier protein] + Malonyl-[acyl-carrier protein] => 3-Oxoacyl-[acyl-carrier protein]. Acyl-[acyl-carrier protein] + Malonyl-[acyl-carrier protein] <=> 3-Oxoacyl-[acyl-carrier protein] + CO2 + Acyl-carrier protein (R02768, EC 2.3.1.179). Catalysed by 3-oxoacyl-[acyl-carrier-protein] synthase II: fabF.
* Hexadecanoyl-[acp] + Malonyl-[acyl-carrier protein] => 3-Oxostearoyl-[acp]. Hexadecanoyl-[acp] + Malonyl-[acyl-carrier protein] <=> 3-Oxostearoyl-[acp] + Acyl-carrier protein + CO2 (R07762, EC 2.3.1.179). Catalysed by 3-oxoacyl-[acyl-carrier-protein] synthase II: fabF.

Name of this pathway: Fatty acid biosynthesis - Lentisphaerota bacterium zth2
KEGG pathway lbv00061
Class: Metabolism > Lipid metabolism
